Pathway: Histidine metabolism - Nocardioides piscis
KEGG pathway npi00340
Organism: Nocardioides piscis (Prokaryotes > Bacteria > Actinomycetota > Nocardioides)
The steps and any description are KEGG's general ones. This genome's genes are matched to them by orthology.
Class: Metabolism > Amino acid metabolism

Histidine biosynthesis, PRPP => histidine (module M00026, complete in this genome):
(1) 5-Phospho-alpha-D-ribose 1-diphosphate <=> 1-(5-Phospho-D-ribosyl)-ATP. 1-(5-Phospho-D-ribosyl)-ATP + Diphosphate <=> ATP + 5-Phospho-alpha-D-ribose 1-diphosphate (R01071, EC 2.4.2.17). Catalysed by ATP phosphoribosyltransferase: G7071_14170.
(2) 1-(5-Phospho-D-ribosyl)-ATP => Phosphoribosyl-AMP. 1-(5-Phospho-D-ribosyl)-ATP + H2O <=> Phosphoribosyl-AMP + Diphosphate (R04035, EC 3.6.1.31). Catalysed by phosphoribosyl-ATP pyrophosphohydrolase: G7071_14165.
(3) Phosphoribosyl-AMP => 5-(5-Phospho-D-ribosylaminoformimino)-1-(5-phosphoribosyl)-imidazole-4-carboxamide. Phosphoribosyl-AMP + H2O <=> 5-(5-Phospho-D-ribosylaminoformimino)-1-(5-phosphoribosyl)-imidazole-4-carboxamide (R04037, EC 3.5.4.19). Catalysed by phosphoribosyl-AMP cyclohydrolase: hisI (G7071_13380).
(4) 5-(5-Phospho-D-ribosylaminoformimino)-1-(5-phosphoribosyl)-imidazole-4-carboxamide <=> N-(5'-Phospho-D-1'-ribulosylformimino)-5-amino-1-(5''-phospho-D-ribosyl)-4-imidazolecarboxamide (R04640, EC 5.3.1.16). Catalysed by phosphoribosyl isomerase A: priA (G7071_16580).
(5) N-(5'-Phospho-D-1'-ribulosylformimino)-5-amino-1-(5''-phospho-D-ribosyl)-4-imidazolecarboxamide => D-erythro-1-(Imidazol-4-yl)glycerol 3-phosphate. N-(5'-Phospho-D-1'-ribulosylformimino)-5-amino-1-(5''-phospho-D-ribosyl)-4-imidazolecarboxamide + L-Glutamine <=> D-erythro-1-(Imidazol-4-yl)glycerol 3-phosphate + 1-(5'-Phosphoribosyl)-5-amino-4-imidazolecarboxamide + L-Glutamate (R04558, EC 4.3.2.10). Catalysed by imidazole glycerol-phosphate synthase subunit HisF: hisF (G7071_16575); imidazole glycerol-phosphate synthase subunit HisH: hisH (G7071_16610).
(6) D-erythro-1-(Imidazol-4-yl)glycerol 3-phosphate => 3-(Imidazol-4-yl)-2-oxopropyl phosphate. D-erythro-1-(Imidazol-4-yl)glycerol 3-phosphate <=> 3-(Imidazol-4-yl)-2-oxopropyl phosphate + H2O (R03457, EC 4.2.1.19). Catalysed by imidazoleglycerol-phosphate dehydratase: hisB (G7071_16615).
(7) 3-(Imidazol-4-yl)-2-oxopropyl phosphate <=> L-Histidinol phosphate. L-Histidinol phosphate + 2-Oxoglutarate <=> 3-(Imidazol-4-yl)-2-oxopropyl phosphate + L-Glutamate (R03243, EC 2.6.1.9). Catalysed by histidinol-phosphate aminotransferase: G7071_16620, hisC (G7071_06065).
(8) L-Histidinol phosphate => L-Histidinol. L-Histidinol phosphate + H2O <=> L-Histidinol + Orthophosphate (R03013, EC 3.1.3.15). Catalysed by histidinol-phosphatase: hisN (G7071_10865).
(9) L-Histidinol => L-Histidinal. L-Histidinol + NAD+ <=> L-Histidinal + NADH + H+ (R03012, EC 1.1.1.23). Catalysed by histidinol dehydrogenase: hisD (G7071_16625).
(10) L-Histidinal => L-Histidine. L-Histidinal + H2O + NAD+ <=> L-Histidine + NADH + H+ (R01163, EC 1.1.1.23). Catalysed by histidinol dehydrogenase: hisD.

Further reactions:
* L-Histidine => Urocanate. L-Histidine <=> Urocanate + Ammonia (R01168, EC 4.3.1.3). Catalysed by histidine ammonia-lyase: hutH (G7071_06315).
* Urocanate => 4-Imidazolone-5-propanoate. 4-Imidazolone-5-propanoate <=> Urocanate + H2O (R02914, EC 4.2.1.49). Catalysed by urocanate hydratase: G7071_06340.
* Imidazole-4-acetaldehyde => Imidazole-4-acetate. Imidazole-4-acetaldehyde + NAD+ + H2O <=> Imidazole-4-acetate + NADH + H+ (R04065, EC 1.2.1.3). Catalysed by aldehyde dehydrogenase (NAD+): G7071_08885, G7071_10690.

Modules complete in this genome:
* Histidine biosynthesis, PRPP => histidine (M00026)
